Organism: Aleadryas rufinucha. Proteins placed by automatic annotation (unreviewed entries).

Sub-pathway: 5-amino-1-(5-phospho-D-ribosyl)imidazole from N(2)-formyl-N(1)-(5-phospho-D-ribosyl)glycinamide
Step 2 of 2: phosphoribosylformylglycinamidine cyclo-ligase (EC 6.3.3.1); phosphoribosylamine--glycine ligase (EC 6.3.4.13); phosphoribosylglycinamide formyltransferase 1 (EC 2.1.2.2). Genes: Gart_0 (ALERUF_R05282, A0A7K8I4M7)
  2-formamido-N(1)-(5-O-phospho-beta-D-ribosyl)acetamidine + ATP = 5-amino-1-(5-phospho-beta-D-ribosyl)imidazole + ADP + phosphate + H(+) [RHEA:23032]
  5-phospho-beta-D-ribosylamine + glycine + ATP = N(1)-(5-phospho-beta-D-ribosyl)glycinamide + ADP + phosphate + H(+) [RHEA:17453]
  N(1)-(5-phospho-beta-D-ribosyl)glycinamide + (6R)-10-formyltetrahydrofolate = N(2)-formyl-N(1)-(5-phospho-beta-D-ribosyl)glycinamide + (6S)-5,6,7,8-tetrahydrofolate + H(+) [RHEA:15053]

Sub-pathway: 5-amino-1-(5-phospho-D-ribosyl)imidazole-4-carboxamide from 5-amino-1-(5-phospho-D-ribosyl)imidazole-4-carboxylate
Step 2 of 2: adenylosuccinate lyase (EC 4.3.2.2). Genes: Adsl (ALERUF_R11975, A0A7K8HSI4)
  (2S)-2-[5-amino-1-(5-phospho-beta-D-ribosyl)imidazole-4-carboxamido]succinate = 5-amino-1-(5-phospho-beta-D-ribosyl)imidazole-4-carboxamide + fumarate [RHEA:23920]
  N(6)-(1,2-dicarboxyethyl)-AMP = fumarate + AMP [RHEA:16853]

Sub-pathway: IMP from 5-formamido-1-(5-phospho-D-ribosyl)imidazole-4-carboxamide
Step 1 of 1: IMP cyclohydrolase (EC 3.5.4.10); phosphoribosylaminoimidazolecarboxamide formyltransferase (EC 2.1.2.3). Genes: Atic (ALERUF_R01792, A0A7K8I3Z6)
  IMP + H2O = 5-formamido-1-(5-phospho-D-ribosyl)imidazole-4-carboxamide [RHEA:18445]
  (6R)-10-formyltetrahydrofolate + 5-amino-1-(5-phospho-beta-D-ribosyl)imidazole-4-carboxamide = 5-formamido-1-(5-phospho-D-ribosyl)imidazole-4-carboxamide + (6S)-5,6,7,8-tetrahydrofolate [RHEA:22192]
  10-formyldihydrofolate + 5-amino-1-(5-phospho-beta-D-ribosyl)imidazole-4-carboxamide = 5-formamido-1-(5-phospho-D-ribosyl)imidazole-4-carboxamide + 7,8-dihydrofolate [RHEA:59144]

Not placed at a step:
Other members. Genes: Airc (ALERUF_R10301, A0A7K8HG67), Gart_1 (ALERUF_R02820, A0A7K8I635)

Pathway: IMP biosynthesis via de novo pathway (purine metabolism) in Aleadryas rufinucha.
